Glyoxylate cycle in Krasilnikovia cinnamomea

Class: Carbohydrate metabolism. Proteins placed by automatic annotation (unreviewed entries).

Sub-pathway: (S)-malate from isocitrate
Step 2 of 2: malate synthase (EC 2.3.3.9). Genes: EV385_0175 (A0A4Q7ZER7)
  glyoxylate + acetyl-CoA + H2O = (S)-malate + CoA + H(+) [RHEA:18181]
